Pathway: SNARE interactions in vesicular transport - Cryptococcus tetragattii
KEGG pathway cteg04130
Organism: Cryptococcus tetragattii (Eukaryotes > Fungi > Basidiomycetes > Tremellomycetes)
Derived from the reference map by orthology, which does not show that the pathway is active here.
Class: Genetic Information Processing > Folding, sorting and degradation

## Interactions and regulation (reference wiring, genes placed by orthology)
* I308_105657 activates I308_105952.
* I308_105657 activates the complex of I308_100024 + I308_104217.
* I308_105099 activates I308_104217.
* I308_100814/I308_101734 activates the complex of I308_100505 + I308_102665 + I308_106690.
* I308_100505 activates the complex of I308_103122 + I308_103836.

## Genes
* I308_105952 (91992807): (RefSeq) hypothetical protein [K08486]
* I308_100024 (91986882): syntaxin 16 [K08489]
* I308_106690 (91993545): syntaxin 5 [K08490]
* I308_103836 (91990692): syntaxin 18 [K08492]
* I308_104217 (91991073): vesicle transport through interaction with t-SNAREs 1 [K08493]
* I308_104196 (91991052): Golgi SNAP receptor complex member 1 [K08495]
* I308_102665 (91989521): Golgi SNAP receptor complex member 2 [K08496]
* I308_103122 (91989978): protein transport protein SEC20 [K08497]
* I308_100814 (91987672): blocked early in transport 1 [K08504]
* I308_101734 (91988592): blocked early in transport 1 [K08504]
* I308_105657 (91992512): vesicle-associated membrane protein 4 [K08513]
* I308_102761 (91989617): (RefSeq) uncharacterized protein [K08515]
* I308_105099 (91991955): synaptobrevin homolog YKT6 [K08516]
* I308_100505 (91987363): vesicle transport protein SEC22 [K08517]
